One subsystem of EMBL GEMs Pacificibacter marinus DSM 25228, a genome-scale metabolic model of Pacificibacter marinus DSM 25228: 13 reactions and 17 genes.
The model file names no subsystems; reactions are grouped by the subsystem or pathway that their identifiers have in BiGG, VMH, KEGG or MetaCyc, so a group may be only a fragment of its pathway.

1. Sedoheptulose 1,7-bisphosphate D-glyceraldehyde-3-phosphate-lyase, EC 4.1.2.13
   Sedoheptulose 1,7-bisphosphate <-> Dihydroxyacetone phosphate + D-Erythrose 4-phosphate  (cytosol)
   Genes: WP_085847850.1 or WP_085848338.1

2. Transaldolase, EC 2.2.1.2
   Glyceraldehyde 3-phosphate + Sedoheptulose 7-phosphate <-> D-Erythrose 4-phosphate + D-Fructose 6-phosphate  (cytosol)
   Genes: WP_085847297.1

3. Transketolase, EC 2.2.1.1
   D-Erythrose 4-phosphate + D-Xylulose 5-phosphate <-> D-Fructose 6-phosphate + Glyceraldehyde 3-phosphate  (cytosol)
   Genes: WP_085847433.1 or (WP_085850718.1 and WP_085850719.1)

4. Transketolase, EC 2.2.1.1
   Alpha-D-Ribose 5-phosphate + D-Xylulose 5-phosphate <-> Glyceraldehyde 3-phosphate + Sedoheptulose 7-phosphate  (cytosol)
   Genes: WP_085847433.1 or (WP_085850718.1 and WP_085850719.1)

5. Glucose 6-phosphate dehydrogenase, EC 1.1.1.49
   D-Glucose 6-phosphate + NADP+ <-> 6-phospho-D-glucono-1,5-lactone + H+ + NADPH  (cytosol)
   Genes: WP_085849845.1

6. 6-phosphogluconolactonase, EC 3.1.1.31
   6-phospho-D-glucono-1,5-lactone + H2O -> 6-Phospho-D-gluconate + H+  (cytosol)
   Genes: WP_085849846.1

7. 6-phosphogluconate dehydratase, EC 4.2.1.12
   6-Phospho-D-gluconate -> 2-Dehydro-3-deoxy-D-gluconate 6-phosphate + H2O  (cytosol)
   Genes: WP_085847747.1 or WP_085850150.1

8. 2-dehydro-3-deoxy-phosphogluconate aldolase, EC 4.1.2.55
   2-Dehydro-3-deoxy-D-gluconate 6-phosphate -> Glyceraldehyde 3-phosphate + Pyruvate  (cytosol)
   Genes: WP_085847748.1

9. Phosphogluconate dehydrogenase, EC 1.1.1.44
   6-Phospho-D-gluconate + NADP+ -> CO2 + NADPH + D-Ribulose 5-phosphate  (cytosol)
   Genes: WP_085847095.1 or WP_085850132.1

10. Ribulose 5-phosphate 3-epimerase, EC 5.1.3.1
   D-Ribulose 5-phosphate <-> D-Xylulose 5-phosphate  (cytosol)
   Genes: WP_085848400.1

11. Ribose-5-phosphate isomerase, EC 5.3.1.6
   Alpha-D-Ribose 5-phosphate <-> D-Ribulose 5-phosphate  (cytosol)
   Genes: WP_085849363.1 or WP_085850107.1

12. Glucose 6 phosphate isomerase, EC 5.3.1.9
   D-Glucose 6-phosphate <-> Beta D glucose 6 phosphate  (cytosol)
   Genes: WP_085849847.1

13. Beta-D-Glucose-6-phosphate NADP+ 1-oxoreductase, EC 1.1.1.49
   NADP+ + Beta D glucose 6 phosphate -> 6-phospho-D-glucono-1,5-lactone + H+ + NADPH  (cytosol)
   Genes: WP_085849845.1

Genes: WP_085847748.1, WP_085847747.1, WP_085850150.1, WP_085847850.1, WP_085848338.1, WP_085849845.1, WP_085849847.1, WP_085847095.1, WP_085850132.1, WP_085849846.1, WP_085848400.1, WP_085849363.1, WP_085850107.1, WP_085847297.1, WP_085847433.1, WP_085850718.1, WP_085850719.1

Subsystem: Pentose phosphate pathway